Flp/Tad pili in Swingsia samuiensis AH83

Genome GCF_006542355.1 (Alphaproteobacteria); 1 of 12 orthologous groups present.

- TadD, Flp/Tad pilus assembly pilotin TadD, contains TPR repeats (COG5010): E3D00_RS02435 (WP_141459629.1, 584 aa), E3D00_RS08345 (WP_141461641.1, 568 aa), E3D00_RS08980 (WP_141461867.1, 528 aa)
Not found in this genome: CpaA (COG4960), CpaB (COG3745), CpaC (COG4964), CpaE (COG4963), CpaF (COG4962), Flp (COG3847), RcpB (COG6008), TadB (COG4965), TadC (COG2064), TadE (COG4961), TadF (COG6007)
